Alginate biosynthesis in Candidatus Uabimicrobium amorphum

Class: Glycan biosynthesis. Proteins placed by automatic annotation (unreviewed entries).

Other members. Genes: UABAM_02382 (A0A5S9IM33), UABAM_02588 (A0A5S9IMU4), UABAM_02941 (A0A5S9IN41)
